Coenzyme A biosynthesis in Desulfocurvibacter africanus subsp. africanus str. Walvis Bay

Class: Cofactor biosynthesis. Proteins placed by automatic annotation (unreviewed entries).

Sub-pathway: CoA from (R)-pantothenate
Step 1 of 5: pantothenate kinase (EC 2.7.1.33). Genes: coaX (Desaf_0469, F3YUE1)
  (R)-pantothenate + ATP = (R)-4'-phosphopantothenate + ADP + H(+) [RHEA:16373]
Step 3 of 5: phosphopantothenoylcysteine decarboxylase (EC 4.1.1.36); phosphopantothenate--cysteine ligase (CTP) (EC 6.3.2.5). Genes: coaBC (Desaf_1082, F3YX37)
  N-[(R)-4-phosphopantothenoyl]-L-cysteine + H(+) = (R)-4'-phosphopantetheine + CO2 [RHEA:16793]
  (R)-4'-phosphopantothenate + L-cysteine + CTP = N-[(R)-4-phosphopantothenoyl]-L-cysteine + CMP + diphosphate + H(+) [RHEA:19397]
Step 4 of 5: pantetheine-phosphate adenylyltransferase (EC 2.7.7.3). Genes: coaD (Desaf_3140, F3Z329)
  (R)-4'-phosphopantetheine + ATP + H(+) = 3'-dephospho-CoA + diphosphate [RHEA:19801]
Step 5 of 5: dephospho-CoA kinase (EC 2.7.1.24). Genes: coaE (Desaf_3227, F3Z3Q3)
  3'-dephospho-CoA + ATP = ADP + CoA + H(+) [RHEA:18245]
